One subsystem of Schizosaccharomyces_pombe (Yeast-Species-GEMs, models), a genome-scale metabolic model of Schizosaccharomyces pombe: 8 reactions and 2 genes.

1. phosphatidylinositol 3-kinase (1-16:0, 2-16:1), vacuolar membrane, EC 2.7.1.137, 2.7.11.1
   1-phosphatidyl-1D-myo-inositol (1-16:0, 2-16:1) + ATP => H+ + ADP + 1-phosphatidyl-1D-myo-inositol 3-phosphate (1-16:0, 2-16:1)  (vacuolar membrane)
   Genes: PPK19_SCHPO and VPS34_SCHPO

2. phosphatidylinositol 3-kinase (1-16:1, 2-16:1), vacuolar membrane, EC 2.7.1.137, 2.7.11.1
   ATP + 1-phosphatidyl-1D-myo-inositol (1-16:1, 2-16:1) => H+ + ADP + 1-phosphatidyl-1D-myo-inositol 3-phosphate (1-16:1, 2-16:1)  (vacuolar membrane)
   Genes: PPK19_SCHPO and VPS34_SCHPO

3. phosphatidylinositol 3-kinase (1-18:0, 2-16:1), vacuolar membrane, EC 2.7.1.137, 2.7.11.1
   ATP + 1-phosphatidyl-1D-myo-inositol (1-18:0, 2-16:1) => H+ + ADP + 1-phosphatidyl-1D-myo-inositol 3-phosphate (1-18:0, 2-16:1)  (vacuolar membrane)
   Genes: PPK19_SCHPO and VPS34_SCHPO

4. phosphatidylinositol 3-kinase (1-18:1, 2-16:1), vacuolar membrane, EC 2.7.1.137, 2.7.11.1
   ATP + 1-phosphatidyl-1D-myo-inositol (1-18:1, 2-16:1) => H+ + ADP + 1-phosphatidyl-1D-myo-inositol 3-phosphate (1-18:1, 2-16:1)  (vacuolar membrane)
   Genes: PPK19_SCHPO and VPS34_SCHPO

5. phosphatidylinositol 3-kinase (1-16:0, 2-18:1), vacuolar membrane, EC 2.7.1.137, 2.7.11.1
   ATP + 1-phosphatidyl-1D-myo-inositol (1-16:0, 2-18:1) => H+ + ADP + 1-phosphatidyl-1D-myo-inositol 3-phosphate (1-16:0, 2-18:1)  (vacuolar membrane)
   Genes: PPK19_SCHPO and VPS34_SCHPO

6. phosphatidylinositol 3-kinase (1-16:1, 2-18:1), vacuolar membrane, EC 2.7.1.137, 2.7.11.1
   ATP + 1-phosphatidyl-1D-myo-inositol (1-16:1, 2-18:1) => H+ + ADP + 1-phosphatidyl-1D-myo-inositol 3-phosphate (1-16:1, 2-18:1)  (vacuolar membrane)
   Genes: PPK19_SCHPO and VPS34_SCHPO

7. phosphatidylinositol 3-kinase (1-18:0, 2-18:1), vacuolar membrane, EC 2.7.1.137, 2.7.11.1
   ATP + 1-phosphatidyl-1D-myo-inositol (1-18:0, 2-18:1) => H+ + ADP + 1-phosphatidyl-1D-myo-inositol 3-phosphate (1-18:0, 2-18:1)  (vacuolar membrane)
   Genes: PPK19_SCHPO and VPS34_SCHPO

8. phosphatidylinositol 3-kinase (1-18:1, 2-18:1), vacuolar membrane, EC 2.7.1.137, 2.7.11.1
   ATP + 1-phosphatidyl-1D-myo-inositol (1-18:1, 2-18:1) => H+ + ADP + 1-phosphatidyl-1D-myo-inositol 3-phosphate (1-18:1, 2-18:1)  (vacuolar membrane)
   Genes: PPK19_SCHPO and VPS34_SCHPO

Subsystem: Autophagy - other